One subsystem of Path2Models BMID000000140988, a genome-scale metabolic model of Postia placenta (strain ATCC 44394 / Madison 698-R): 2 reactions and 4 genes.
The model assigns no subsystems; reactions are grouped by the KEGG pathway of their KEGG reaction, so a group may be only a fragment of its pathway. Arrows are two-way because the pipeline did not curate directions.

1. R07810_c, EC 3.2.1.52
   H2O + MNXM7904 <-> N-acetyl-D-galactosamine + MNXM9325  (intracellular)
   Genes: POSPLDRAFT_134894 or POSPLDRAFT_134907 or POSPLDRAFT_135046 or POSPLDRAFT_61331
   KEGG R07810

2. R07809_c, EC 3.2.1.52
   H2O + MNXM9280 <-> N-acetyl-D-galactosamine + MNXM9325  (intracellular)
   Genes: POSPLDRAFT_134894 or POSPLDRAFT_134907 or POSPLDRAFT_135046 or POSPLDRAFT_61331
   KEGG R07809

Subsystem: Glycosaminoglycan degradation